Lipoprotein biosynthesis (N-acyl transfer) in Marinobacterium lutimaris

Class: Protein modification. Proteins placed by automatic annotation (unreviewed entries).

Member: apolipoprotein N-acyltransferase (EC 2.3.1.269). Genes: lnt (SAMN05444390_102726, A0A1H6BKX0)
  N-terminal S-1,2-diacyl-sn-glyceryl-L-cysteinyl-[lipoprotein] + a glycerophospholipid = N-acyl-S-1,2-diacyl-sn-glyceryl-L-cysteinyl-[lipoprotein] + a 2-acyl-sn-glycero-3-phospholipid + H(+) [RHEA:48228]
